Pathway: Ascorbate and aldarate metabolism - Simiduia agarivorans
KEGG pathway saga00053
Organism: Simiduia agarivorans (Prokaryotes > Bacteria > other Gammaproteobacteria > Simiduia)
Projected from a reference pathway through KEGG orthologs, so not all of it need apply to this organism.
Class: Metabolism > Carbohydrate metabolism

UDP-GlcA/GalA biosynthesis, UDP-Glc => UDP-GlcA => UDP-GalA (module M00999, complete in this genome)
(1) UDP-glucose => UDP-glucuronate. UDP-glucose + H2O + 2 NAD+ <=> UDP-glucuronate + 2 NADH + 2 H+ (R00286, EC 1.1.1.22). Catalysed by UDPglucose 6-dehydrogenase: M5M_02695, M5M_10120.
(2) UDP-glucuronate <=> UDP-D-galacturonate (R01385, EC 5.1.3.6). Catalysed by UDP-glucuronate 4-epimerase: M5M_08920.

Further reactions
L-Gulonate <=> L-Gulono-1,4-lactone. L-Gulono-1,4-lactone + H2O <=> L-Gulonate (R02933, EC 3.1.1.17). Catalysed by gluconolactonase: M5M_17015.
D-Glucuronolactone <=> D-Glucarate. D-Glucuronolactone + NAD+ + 2 H2O <=> D-Glucarate + NADH + H+ (R02957, EC 1.2.1.3). Catalysed by aldehyde dehydrogenase (NAD+): M5M_06530, M5M_16915.
2,5-Dioxopentanoate <=> 2-Oxoglutarate. 2,5-Dioxopentanoate + NADP+ + H2O <=> 2-Oxoglutarate + NADPH + H+ (R00264, EC 1.2.1.26, 1.2.1.3). Catalysed by aldehyde dehydrogenase (NAD+): M5M_06530, M5M_16915; 2,5-dioxopentanoate dehydrogenase: M5M_19245.

Modules complete in this genome
UDP-GlcA/GalA biosynthesis, UDP-Glc => UDP-GlcA => UDP-GalA (M00999)
